Phytohormone action > gibberellin > biosynthesis > ent-copalyl diphosphate synthase
Salvia bowleyana, MapMan bin assignment (PLAZA 5.0)

Identifier: 11.6.1.1
Parent bin: Phytohormone action > gibberellin > biosynthesis

Genes assigned to this bin (4):
- SalBow4G2538
- SalBow4G2952
- SalBow6G0875
- SalBow6G6105
